DNA replication in Desulfatibacillum alkenivorans DSM 16219

Class: Genetic information processing. Proteins placed by automatic annotation (unreviewed entries).

Member: ribonucleoside-diphosphate reductase (EC 1.17.4.1). Genes: SAMN02745216_01321 (A0A1M6HU80)
  a 2'-deoxyribonucleoside 5'-diphosphate + [thioredoxin]-disulfide + H2O = a ribonucleoside 5'-diphosphate + [thioredoxin]-dithiol [RHEA:23252]
